MapMan bin: RNA processing > organelle machinery > RNA modification
Species: Lactuca sativa
Database: MapMan bin assignment (PLAZA 5.0)
Identifier: 16.11.3
Parent bin: RNA processing > organelle machinery
Child terms with annotated genes: RNA processing > organelle machinery > RNA modification > tRNA modification (4); RNA processing > organelle machinery > RNA modification > rRNA methylation (1); RNA processing > organelle machinery > RNA modification > C-to-U RNA editing (75); RNA processing > organelle machinery > RNA modification > A-to-I RNA editing (2)

RNA processing > organelle machinery > RNA modification > tRNA modification (4):
Lsat_1_v5_gn_1_117501, Lsat_1_v5_gn_2_132680, Lsat_1_v5_gn_2_97721, Lsat_1_v5_gn_6_102120

RNA processing > organelle machinery > RNA modification > rRNA methylation (1):
- Lsat_1_v5_gn_3_25521

RNA processing > organelle machinery > RNA modification > C-to-U RNA editing (75):
Lsat_1_v5_gn_6_99620 Lsat_1_v5_gn_2_135941 Lsat_1_v5_gn_9_93321 Lsat_1_v5_gn_4_94060 Lsat_1_v5_gn_5_98641 Lsat_1_v5_gn_5_35501 Lsat_1_v5_gn_3_97861 Lsat_1_v5_gn_7_103261 Lsat_1_v5_gn_9_82641 Lsat_1_v5_gn_5_171441 Lsat_1_v5_gn_8_28800 Lsat_1_v5_gn_1_70420 Lsat_1_v5_gn_2_94460 Lsat_1_v5_gn_3_119881 Lsat_1_v5_gn_5_165140 Lsat_1_v5_gn_9_86880 Lsat_1_v5_gn_5_2441 Lsat_1_v5_gn_5_70781 Lsat_1_v5_gn_6_78141 Lsat_1_v5_gn_5_157421 Lsat_1_v5_gn_4_145700 Lsat_1_v5_gn_6_940 Lsat_1_v5_gn_7_50200 Lsat_1_v5_gn_5_15280 Lsat_1_v5_gn_1_9401
Lsat_1_v5_gn_9_110101 Lsat_1_v5_gn_9_116720 Lsat_1_v5_gn_9_49841 Lsat_1_v5_gn_3_42540 Lsat_1_v5_gn_8_137361 Lsat_1_v5_gn_5_135120 Lsat_1_v5_gn_4_104040 Lsat_1_v5_gn_8_121220 Lsat_1_v5_gn_5_185321 Lsat_1_v5_gn_1_13321 Lsat_1_v5_gn_7_42460 Lsat_1_v5_gn_9_29760 Lsat_1_v5_gn_5_128320 Lsat_1_v5_gn_1_41920 Lsat_1_v5_gn_6_17820 Lsat_1_v5_gn_8_92140 Lsat_1_v5_gn_5_127341 Lsat_1_v5_gn_6_59181 Lsat_1_v5_gn_5_145720 Lsat_1_v5_gn_1_9920 Lsat_1_v5_gn_2_108000 Lsat_1_v5_gn_4_12640 Lsat_1_v5_gn_1_85681 Lsat_1_v5_gn_9_35100 Lsat_1_v5_gn_3_20980
Lsat_1_v5_gn_4_29081 Lsat_1_v5_gn_6_37520 Lsat_1_v5_gn_4_111061 Lsat_1_v5_gn_5_123240 Lsat_1_v5_gn_7_96961 Lsat_1_v5_gn_4_48440 Lsat_1_v5_gn_8_23841 Lsat_1_v5_gn_9_27361 Lsat_1_v5_gn_9_81640 Lsat_1_v5_gn_9_43180 Lsat_1_v5_gn_6_90800 Lsat_1_v5_gn_3_25780 Lsat_1_v5_gn_1_13420 Lsat_1_v5_gn_8_102240 Lsat_1_v5_gn_5_105200 Lsat_1_v5_gn_3_36220 Lsat_1_v5_gn_8_28640 Lsat_1_v5_gn_9_13021 Lsat_1_v5_gn_4_58361 Lsat_1_v5_gn_5_105860 Lsat_1_v5_gn_6_46361 Lsat_1_v5_gn_9_82841 Lsat_1_v5_gn_6_70580 Lsat_1_v5_gn_5_169761 Lsat_1_v5_gn_5_97301

RNA processing > organelle machinery > RNA modification > A-to-I RNA editing (2):
Lsat_1_v5_gn_4_20360 Lsat_1_v5_gn_8_38000
